Organism: Microbotryum lychnidis-dioicae p1A1 Lamole. Proteins placed by automatic annotation (unreviewed entries).

Member: very-long-chain (3R)-3-hydroxyacyl-CoA dehydratase (EC 4.2.1.134). Genes: MVLG_05361 (U5HE10)
  a very-long-chain (3R)-3-hydroxyacyl-CoA = a very-long-chain (2E)-enoyl-CoA + H2O [RHEA:45812]
Member: very-long-chain 3-oxoacyl-CoA reductase (EC 1.1.1.330). Genes: MVLG_03584 (U5H8N1)
  a very-long-chain (3R)-3-hydroxyacyl-CoA + NADP(+) = a very-long-chain 3-oxoacyl-CoA + NADPH + H(+) [RHEA:48680]

Pathway: fatty acid biosynthesis (lipid metabolism) in Microbotryum lychnidis-dioicae p1A1 Lamole.
